A KEGG organism pathway
Organism: Trypanosoma brucei brucei (Eukaryotes > Protists > Euglenozoa > Kinetoplasts)
Derived from the reference map by orthology, which does not show that the pathway is active here.

[Reactions]
* Phenylpyruvate <=> L-Phenylalanine. L-Phenylalanine + 2-Oxoglutarate <=> Phenylpyruvate + L-Glutamate (R00694, EC 2.6.1.1). Catalysed by aspartate aminotransferase, cytoplasmic: Tb10.70.3710; aspartate aminotransferase, mitochondrial: Tb11.02.2740.
* 3-(4-Hydroxyphenyl)pyruvate <=> L-Tyrosine. L-Tyrosine + 2-Oxoglutarate <=> 3-(4-Hydroxyphenyl)pyruvate + L-Glutamate (R00734, EC 2.6.1.1). Catalysed by aspartate aminotransferase, cytoplasmic: Tb10.70.3710; aspartate aminotransferase, mitochondrial: Tb11.02.2740.

The pathway described above: Phenylalanine, tyrosine and tryptophan biosynthesis - Trypanosoma brucei brucei
KEGG pathway tbr00400
Class: Metabolism > Amino acid metabolism
